Pathway: Neuroactive ligand-receptor interaction - Strix uralensis (Ural owl)
KEGG pathway sura04080
Organism: Strix uralensis (Ural owl) (Eukaryotes > Animals > Birds > Strigiformes)
Projected from a reference pathway through KEGG orthologs, so not all of it need apply to this organism.
Only part of this genome's gene assignments is listed here.
Class: Environmental Information Processing > Signaling molecules and interaction

Interactions and regulation (reference wiring, genes placed by orthology):
* Key: -> activation, -| inhibition, => induced expression, =| repressed expression, --- binding, -+- dissociation, ..> indirect effect, -/- lost interaction, ... state change.
* Acetylcholine -> CHRM2 group (CHRM2, CHRM3, CHRM4, CHRM5)
* L-Adrenaline/L-Noradrenaline -> ADRA1A group (ADRA1A, ADRA1B, ADRA1D, ADRA2A, ADRA2B, ADRA2C, ADRB1, ADRB2)
* Dopamine -> DRD1/DRD2
* POMC -> MC2R/MC3R/MC4R
* F2 -> F2R/F2RL2/F2RL3
* AVP -> AVPR1A/AVPR1B
* Anandamide/2-Arachidonoylglycerol -> CNR1/CNR2
* 2-Acetyl-1-alkyl-sn-glycero-3-phosphocholine -> PTAFR
* CRH -> CRHR1/CRHR2
* LYPD6 -> CHRNA1 group (CHRNA1, CHRNA2, CHRNA3, CHRNA4, CHRNA5, CHRNA6, CHRNA9, CHRNB2, CHRNB3, CHRNB4, CHRND, CHRNG, 141948310 [CHRNA7])
* N-Acetylaspartylglutamate -> GRIN1 group (GRIN1, GRIN2A, GRIN2C, GRIN3A, GRIN3B)
* 4-Aminobutanoate -> GABRA5 group (GABRA5, GABRA2, GABRA4, GABRA6, GABRA1, GABRB3, GABRB1, GABRB2, GABRD, GABRG3, GABRG1, GABRG2, GABRP, 141949258 [GABRA], 141946223 [GABRP], 141949146 [GABRQ])
* Acetylcholine -> CHRNA1 group
* Serotonin -> HTR1A group (HTR1A, HTR1F, HTR1B, HTR1E, HTR1D, HTR2A, HTR2B, HTR2C, HTR5A, HTR6, HTR7, 141944998 [HTR5], 141942055 [HTR7])
* Histamine -> HRH1/HRH2/141942057 [HRH2]
* GCG -> GCGR/141950698 [GCGR]
* GCG -> GLP2R
* ATP/UTP/ADP -> P2RX3 group (P2RX3, P2RX4, P2RX5, P2RX6)
* L-Glutamate -> GRIA1 group (GRIA1, GRIA2, GRIA3, GRIA4, GRIK1, GRIK2, GRIK3, GRIK4, GRID2, GRIN1, GRIN2A, GRIN2C, GRIN3A, GRIN3B)
* L-Aspartate -> GRIA1 group
* L-Cysteate -> GRIA1 group
* L-Homocysteic acid -> GRIA1 group
* APELA -> APLNR/141951233 [APLNR]
* NPY -> NPY1R group (NPY1R, NPY2R, NPY4R2, NPY5R)
* CGA -> FSHR
* CGA -> LHCGR
* Melatonin -> MTNR1A/GPR50/MTNR1B
* 1-Acyl-sn-glycerol 3-phosphate -> LPAR4/LPAR1/LPAR2
* Glycine -> GLRA1/GLRA2/GLRA3
* beta-Alanine -> GLRA1/GLRA2/GLRA3
* Taurine -> GLRA1/GLRA2/GLRA3
* NMB/GRP -> NMBR/GRPR
* C3 -> C3AR1
* Bombesin -> NMBR/GRPR
* POMC/PDYN -> OPRD1/OPRK1/OPRM1
* Morphine -> OPRD1/OPRK1/OPRM1
* Endomorphin-1/Endomorphin-2 -> OPRD1/OPRK1/OPRM1
* Prostaglandin D2 -> PTGDR
* Prostaglandin E2 -> PTGER2/PTGER3/PTGER4
* Sphingosine 1-phosphate/Sphinganine 1-phosphate -> S1PR1/S1PR2/S1PR4
* Porphyrin -> TSPO
* CCK -> CCKAR
* SST -> SSTR2 group (SSTR2, SSTR3, SSTR4, SSTR5)
* Prostaglandin F2alpha -> PTGFR
* L-Glutamate/L-Aspartate/L-Cysteate -> GRM2 group (GRM2, GRM3, GRM4, GRM5, GRM7, GRM8)
* Cortisol -> NR3C1
* Triiodothyronine/Thyroxine -> THRB
* EDN1 -> EDNRA
* TAC1 -> TACR1
* Adenosine -> ADORA2A/ADORA2B
* ATP/UTP/ADP -> P2RY2 group (P2RY2, P2RY1, P2RY4, LPAR6, P2RY10, LPAR4, P2RY13, 141949400 [P2RY10])
* Leukotriene C4/Leukotriene D4/Leukotriene E4 -> CYSLTR1/CYSLTR2
* 4-Aminobutanoate -> GABBR1/GABBR2/GPR156
* PRL/141943704 [PRL] -> PRLR
* Progesterone -> PGRMC2/PGRMC1
* Progesterone -> PGRMC2/PGRMC1

Genes:
* F2 (141943099): coagulation factor II (thrombin) [K01313; EC 3.4.21.5]
* F2R (141938103): coagulation factor II (thrombin) receptor [K03914]
* BDKRB2 (141942283): bradykinin receptor B2 [K03916]
* C3 (141937247): complement component 3 [K03990]
* C5 (141953019): complement component 5 [K03994]
* C3AR1 (141943832): C3a anaphylatoxin chemotactic receptor [K04009]
* CHRM2 (141944708): muscarinic acetylcholine receptor M2 [K04130]
* CHRM3 (141941835): muscarinic acetylcholine receptor M3 [K04131]
* CHRM4 (141942241): muscarinic acetylcholine receptor M4 [K04132]
* CHRM5 (141942253): muscarinic acetylcholine receptor M5 [K04133]
* ADRA1A (141935691): adrenergic receptor alpha-1A [K04135]
* ADRA1B (141949616): adrenergic receptor alpha-1B [K04136]
* ADRA1D (141942388): adrenergic receptor alpha-1D [K04137]
* ADRA2A (141946084): adrenergic receptor alpha-2A [K04138]
* ADRA2B (141935662): adrenergic receptor alpha-2B [K04139]
* ADRA2C (141942075): adrenergic receptor alpha-2C [K04140]
* ADRB1 (141946098): adrenergic receptor beta-1 [K04141]
* ADRB2 (141949780): adrenergic receptor beta-2 [K04142]
* DRD1 (141949832): dopamine receptor D1 [K04144]
* DRD2 (141954876): dopamine receptor D2 [K04145]
* HRH1 (141947671): histamine receptor H1 [K04149]
* 141942057: histamine receptor H2 [K04150]
* HRH2 (141949598): histamine receptor H2 [K04150]
* HTR1A (141937694): 5-hydroxytryptamine receptor 1 [K04153]
* HTR1F (141940105): 5-hydroxytryptamine receptor 1 [K04153]
* HTR1B (141940657): 5-hydroxytryptamine receptor 1 [K04153]
* HTR1E (141941756): 5-hydroxytryptamine receptor 1 [K04153]
* HTR1D (141954567): 5-hydroxytryptamine receptor 1 [K04153]
* HTR2A (141939599): 5-hydroxytryptamine receptor 2 [K04157]
* HTR2B (141946914): 5-hydroxytryptamine receptor 2 [K04157]
* HTR2C (141949103): 5-hydroxytryptamine receptor 2 [K04157]
* 141944998: 5-hydroxytryptamine receptor 5 [K04161]
* HTR5A (141953707): 5-hydroxytryptamine receptor 5 [K04161]
* HTR6 (141953800): 5-hydroxytryptamine receptor 6 [K04162]
* 141942055: 5-hydroxytryptamine receptor 7 [K04163]
* HTR7 (141945639): 5-hydroxytryptamine receptor 7 [K04163]
* AGTR1 (141947007): angiotensin II receptor type 1 [K04166]
* AGTR2 (141949384): angiotensin II receptor type 2 [K04167]
* NMBR (141940905): neuromedin B receptor [K04168]
* GRPR (141939292): gastrin-releasing peptide receptor [K04169]
* APLNR (141950130): apelin receptor [K04174]
* 141951233: apelin receptor [K04174]
* CCKAR (141942097): cholecystokinin A receptor [K04194]
* EDNRA (141943017): endothelin receptor type A [K04197]
* MC2R (141954114): melanocortin 2 receptor [K04200]
* MC3R (141951665): melanocortin 3 receptor [K04201]
* MC4R (141953975): melanocortin 4 receptor [K04202]
* NPY1R (141942133): neuropeptide Y receptor type 1 [K04204]
* NPY2R (141942139): neuropeptide Y receptor type 2 [K04205]
* NPY4R2 (141945626): neuropeptide Y receptor type 4 [K04206]
* NPY5R (141942132): neuropeptide Y receptor type 5 [K04207]
* NTSR1 (141951731): neurotensin receptor 1 [K04211]
* OPRD1 (141954721): delta-type opioid receptor [K04213]
* OPRK1 (141954292): kappa-type opioid receptor [K04214]
* OPRM1 (141940943): mu-type opioid receptor [K04215]
* SSTR2 (141952061): somatostatin receptor 2 [K04218]
* SSTR3 (141944536): somatostatin receptor 3 [K04219]
* SSTR4 (141941400): somatostatin receptor 4 [K04220]
* SSTR5 (141950630): somatostatin receptor 5 [K04221]
* TACR1 (141935689): tachykinin receptor 1 [K04222]
* AVPR1A (141944232): arginine vasopressin receptor 1A [K04226]
* AVPR1B (141954318): arginine vasopressin receptor 1B [K04227]
* OXTR (141947765): oxytocin receptor [K04229]
* F2RL2 (141937566): coagulation factor II (thrombin) receptor-like 2 [K04235]
* F2RL3 (141935421): coagulation factor II (thrombin) receptor-like 3 [K04236]
* HCRTR2 (141941744): hypocretin (orexin) receptor 2 [K04239]
* FSHR (141941898): follicle stimulating hormone receptor [K04247]
* LHCGR (141941897): lutropin-choriogonadotropic hormone receptor [K04248]
* PTGER2 (141943591): prostaglandin E receptor 2 [K04259]
* PTGER3 (141946783): prostaglandin E receptor 3 [K04260]
* PTGER4 (141937960): prostaglandin E receptor 4 [K04261]
* PTGFR (141946821): prostaglandin F receptor [K04262]
* ADORA2A (141951394): adenosine receptor A2a [K04266]
* ADORA2B (141952679): adenosine receptor A2b [K04267]
* P2RY2 (141939885): P2Y purinoceptor 2 [K04269]
* P2RY1 (141947350): P2Y purinoceptor 1 [K04270]
* P2RY4 (141949464): P2Y purinoceptor 4 [K04271]
* LPAR6 (141939606): lysophosphatidic acid receptor 6 [K04273]
* P2RY10 (141949386): P2Y purinoceptor 10 [K04274]
* 141949400: P2Y purinoceptor 10 [K04274]
* LPAR4 (141949354): lysophosphatidic acid receptor 4 [K04275]
* CNR1 (141940698): cannabinoid receptor 1 [K04277]
* CNR2 (141954585): cannabinoid receptor 2 [K04278]
* PTAFR (141954630): platelet-activating factor receptor [K04279]
* 141951811: thyrotropin-releasing hormone receptor [K04282]
* TRHR (141954667): thyrotropin-releasing hormone receptor [K04282]
* GHSR (141947225): growth hormone secretagogue receptor [K04284]
* MTNR1A (141942123): melatonin receptor type 1A [K04285]
* GPR50 (141949214): melatonin receptor type 1A [K04285]
* MTNR1B (141940273): melatonin receptor type 1B [K04286]
* S1PR1 (141946592): sphingosine 1-phosphate receptor 1 [K04288]
* LPAR1 (141938029): lysophosphatidic acid receptor 1 [K04289]
* LPAR2 (141937210): lysophosphatidic acid receptor 2 [K04291]
* S1PR2 (141937201): sphingosine 1-phosphate receptor 2 [K04292]
* S1PR4 (141935459): sphingosine 1-phosphate receptor 4 [K04293]
* MAS1 (141941814): proto-oncogene Mas [K04303]
* 141935627: prolactin-releasing peptide receptor-like [K04314]
* 141952250: melanin-concentrating hormone receptor 1 [K04320]
* CYSLTR1 (141949357): cysteinyl leukotriene receptor 1 [K04322]
* CYSLTR2 (141940235): cysteinyl leukotriene receptor 2 [K04323]
* PTGDR (141942307): prostaglandin D2 receptor [K04332]
* CRHR1 (141953313): corticotropin releasing hormone receptor 1 [K04578]
* CRHR2 (141953788): corticotropin releasing hormone receptor 2 [K04579]
* GLP2R (141952093): glucagon-like peptide 2 receptor [K04582]
* 141950698: glucagon receptor [K04583]
* GCGR (141952342): glucagon receptor [K04583]
* GHRHR (141953809): growth hormone releasing hormone receptor [K04584]
* PTH1R (141943614): parathyroid hormone receptor 1 [K04585]
* 141953371: parathyroid hormone receptor 1 [K04585]
* ADCYAP1R1 (141943894): pituitary adenylate cyclase-activating polypeptide type I receptor [K04587]
* SCTR (141944994): secretin receptor [K04588]
* GRM5 (141939810): metabotropic glutamate receptor 5 [K04604]
* GRM2 (141947829): metabotropic glutamate receptor 2 [K04605]
* GRM3 (141943982): metabotropic glutamate receptor 3 [K04606]
* GRM4 (141954350): metabotropic glutamate receptor 4 [K04607]
* GRM7 (141947759): metabotropic glutamate receptor 7 [K04609]
* GRM8 (141944083): metabotropic glutamate receptor 8 [K04610]
* GABBR1 (141936892): gamma-aminobutyric acid type B receptor [K04615]
* GABBR2 (141946408): gamma-aminobutyric acid type B receptor [K04615]
* GPR156 (141940066): gamma-aminobutyric acid type B receptor-like [K04617]
* CHRNA1 (141944967): nicotinic acetylcholine receptor alpha-1 [K04803]
* CHRNA2 (141941679): nicotinic acetylcholine receptor alpha-2 [K04804]
* CHRNA3 (141948273): nicotinic acetylcholine receptor alpha-3 [K04805]
* CHRNA4 (141951547): nicotinic acetylcholine receptor alpha-4 [K04806]
* CHRNA5 (141948091): nicotinic acetylcholine receptor alpha-5 [K04807]
* CHRNA6 (141938015): nicotinic acetylcholine receptor alpha-6 [K04808]
* 141948310: nicotinic acetylcholine receptor alpha-7 [K04809]
* CHRNA9 (141942104): nicotinic acetylcholine receptor alpha-9 [K04810]
* CHRNB2 (141936138): nicotinic acetylcholine receptor beta-2 [K04813]
* CHRNB3 (141938072): nicotinic acetylcholine receptor beta-3 [K04814]
* CHRNB4 (141948272): nicotinic acetylcholine receptor beta-4 [K04815]
* CHRND (141947243): nicotinic acetylcholine receptor delta [K04816]
* CHRNG (141947242): nicotinic acetylcholine receptor gamma [K04818]
* MCHR2 (141941767): melanin-concentrating hormone receptor 2 [K05054]
* LEPR (141946790): leptin receptor [K05062]
* GHR (141937790): growth hormone receptor [K05080]
* PRLR (141937606): prolactin receptor [K05081]
* GABRA5 (141939373): gamma-aminobutyric acid receptor subunit alpha [K05175]
* GABRA2 (141942574): gamma-aminobutyric acid receptor subunit alpha [K05175]
* GABRA4 (141942575): gamma-aminobutyric acid receptor subunit alpha [K05175]
* 141949258: gamma-aminobutyric acid receptor subunit alpha [K05175]
* GABRA6 (141949942): gamma-aminobutyric acid receptor subunit alpha [K05175]
* GABRA1 (141949943): gamma-aminobutyric acid receptor subunit alpha [K05175]
* GABRB3 (141939371): gamma-aminobutyric acid receptor subunit beta [K05181]
* GABRB1 (141942585): gamma-aminobutyric acid receptor subunit beta [K05181]
* GABRB2 (141949716): gamma-aminobutyric acid receptor subunit beta [K05181]
* GABRD (141953940): gamma-aminobutyric acid receptor subunit delta [K05184]
* GABRG3 (141940181): gamma-aminobutyric acid receptor subunit gamma [K05186]
* GABRG1 (141942573): gamma-aminobutyric acid receptor subunit gamma [K05186]
* GABRG2 (141949941): gamma-aminobutyric acid receptor subunit gamma [K05186]
* 141946223: gamma-aminobutyric acid receptor subunit pi [K05189]
* GABRP (141949622): gamma-aminobutyric acid receptor subunit pi [K05189]
* 141949146: gamma-aminobutyric acid receptor subunit theta [K05192]
* GLRA1 (141949619): glycine receptor alpha-1 [K05193]
* GLRA2 (141939305): glycine receptor alpha-2 [K05194]
* GLRA3 (141942678): glycine receptor alpha-3 [K05195]
* GRIA1 (141949740): glutamate receptor 1 [K05197]
* GRIA2 (141942727): glutamate receptor 2 [K05198]
* GRIA3 (141949059): glutamate receptor 3 [K05199]
* GRIA4 (141939767): glutamate receptor 4 [K05200]
* GRIK1 (141939100): glutamate receptor, ionotropic kainate 1 [K05201]
* GRIK2 (141940743): glutamate receptor, ionotropic kainate 2 [K05202]
* GRIK3 (141954641): glutamate receptor, ionotropic kainate 3 [K05203]
* GRIK4 (141935049): glutamate receptor, ionotropic kainate 4 [K05204]
* GRID2 (141942787): glutamate receptor delta-2 subunit [K05207]
* GRIN1 (141952896): glutamate receptor ionotropic, NMDA 1 [K05208]
* GRIN2A (141950706): glutamate receptor ionotropic, NMDA 2A [K05209]
* GRIN2C (141952177): glutamate receptor ionotropic, NMDA 2C [K05211]
* GRIN3A (141937573): glutamate receptor ionotropic, NMDA 3A [K05213]
* GRIN3B (141935357): glutamate receptor ionotropic, NMDA 3B [K05214]
* P2RX3 (141950129): P2X purinoceptor 3 [K05217]
* P2RX4 (141951333): P2X purinoceptor 4 [K05218]
* P2RX5 (141952690): P2X purinoceptor 5 [K05219]
* P2RX6 (141951417): P2X purinoceptor 6 [K05221]
* NMB (141948289): neuromedin B [K05223]
* GRP (141938374): gastrin-releasing peptide [K05224]
* CCK (141953154): cholecystokinin [K05226]
* POMC (141941685): proopiomelanocortin [K05228]
* NPY (141953432): neuropeptide Y [K05232]
* SST (141947252): somatostatin [K05237]
* TAC1 (141953575): tachykinin 1 [K05239]
* AVP (141942382): arginine vasopressin [K05242]
* GAL (141950284): galanin [K05244]
* TSHB (141954415): thyrotropin subunit beta [K05251]
* CRH (141949096): corticotropin-releasing hormone [K05256]
* GCG (141944978): glucagon [K05259]
* VIP (141940947): vasoactive intestinal peptide [K05264]
* MLNR (141939616): motilin receptor [K05266]
* NPBWR1 (141954284): neuropeptides B/W receptor 1 [K05268]
* 141943704: prolactin [K05439]
* PRL (141953852): prolactin [K05439]
* TSPO (141944879): translocator protein [K05770]
* NR3C1 (141949917): glucocorticoid receptor [K05771]
* THRB (141940259): thyroid hormone receptor beta [K08362]
* P2RY13 (141947344): P2Y purinoceptor 13 [K08388]
* RXFP3 (141937969): relaxin family peptide receptor 3 [K08397]
* CGA (141941757): glycoprotein hormones alpha chain [K08522]
* PDYN (141951837): proenkephalin B (prodynorphin) [K15840]
* EDN1 (141944734): endothelin-1 [K16366]
* PGRMC2 (141942977): membrane-associated progesterone receptor component [K17278]
* PGRMC1 (141949445): membrane-associated progesterone receptor component [K17278]
* APELA (141942711): apelin receptor early endogenous ligand [K25355]
* LYPD6 (141945508): Ly-6/uPAR domain-containing protein 6 [K25367]
* GPHB5 (141942300): glycoprotein hormone beta-5 [K25484]
* NMS (141940187): neuromedin S [K25690]
* SPX (141944146): spexin [K25694]
